Glycerol degradation via glycerol kinase pathway in Candidatus Frankia alpina

Class: Polyol metabolism. Proteins placed by automatic annotation (unreviewed entries).

Sub-pathway: sn-glycerol 3-phosphate from glycerol
Step 1 of 1: glycerol kinase (EC 2.7.1.30). Genes: glpK (E7Y31_02845, A0A4S5EUV1)
  glycerol + ATP = sn-glycerol 3-phosphate + ADP + H(+) [RHEA:21644]
